A KEGG organism pathway
Organism: Caulobacter sp. K31 (Prokaryotes > Bacteria > Alphaproteobacteria > Caulobacter)
Derived from the reference map by orthology, which does not show that the pathway is active here.

Genes:
- Caul_1634: preprotein translocase, SecY subunit [K03076]
- Caul_4443: preprotein translocase, SecE subunit [K03073]
- Caul_2766: preprotein translocase, SecG subunit [K03075]
- Caul_3108: protein-export membrane protein SecD [K03072]
- Caul_3107: protein-export membrane protein SecF [K03074]
- Caul_3109: preprotein translocase, YajC subunit [K03210]
- Caul_0640: 60 kDa inner membrane insertion protein [K03217]
- Caul_0922: preprotein translocase, SecA subunit [K03070; EC 7.4.2.8]
- Caul_5037: protein-export protein SecB [K03071]
- Caul_4887: signal recognition particle protein [K03106; EC 3.6.5.4]
- ffs (Caul_R0010): SRP RNA; RNA component of signal recognition particle [K01983]
- Caul_4860: signal recognition particle-docking protein FtsY [K03110]
- Caul_3119: twin-arginine translocation protein, TatA/E family subunit [K03116]
- Caul_3118: twin-arginine translocation protein, TatB subunit [K03117]
- Caul_3117: Sec-independent protein translocase, TatC subunit [K03118]
- Caul_1736: signal peptidase I [K03100; EC 3.4.21.89]
- Caul_3416: signal peptidase I [K03100; EC 3.4.21.89]
- Caul_4058: lipoprotein signal peptidase [K03101; EC 3.4.23.36]

Name of this pathway: Protein export - Caulobacter sp. K31
KEGG pathway cak03060
Class: Genetic Information Processing > Folding, sorting and degradation

The protein export is the active transport of proteins from the cytoplasm to the exterior of the cell, or to the periplasmic compartment in Gram-negative bacteria. The sec dependent pathway is the general protein export system that transports newly synthesized proteins into or across the cell membrane. The translocation channel is formed from a conserved trimeric membrane protein complex, called the Sec61/SecY complex. The twin-arginine translocation (Tat) pathway is another protein transport system that transports folded proteins in bacteria, archaea, and chloroplasts. Many Tat systems comprise three functionally different membrane proteins, TatA, TatB, and TatC, but TatA and TatE seem to have overlapping functions, with TatA having by far the more important role.
